Fatty acid elongation (odd-chain) in Rhinopithecus bieti
Subsystem of 61621 (GEMsforTrophicLevels), a genome-scale metabolic model of Rhinopithecus bieti. It holds 12 reactions and 15 genes.

- H+ + heptadecanoyl-CoA + malonyl-CoA → 3-oxononadecanoyl-CoA + CO2 + CoA in the cytosol. Very-Long-Chain 3-Oxoacyl Coenzyme A Synthase (EC 2.3.1.199), encoded by ELOVL2 or ELOVL3 or ELOVL5 or ELOVL4 or ELOVL7 or ELOVL6 or ELOVL1. PMID 10479480.
- 3-oxononadecanoyl-CoA + H+ + NADPH → 3-hydroxynonadecanoyl-CoA + NADP+ in the cytosol. Very-Long-Chain 3-Oxoacyl Coenzyme A Reductase (EC 1.1.1.330), encoded by HSD17B12. PMID 10479480.
- 3-hydroxynonadecanoyl-CoA → (2E)-nonadecenoyl-CoA + H2O in the cytosol. Very-Long-Chain (3R)-3-Hydroxyacyl Coenzyme A Dehydratase (EC 4.2.1.134), encoded by HACD4 or HACD1 or HACD2 or HIGD2A or HACD3. PMID 10479480.
- (2E)-nonadecenoyl-CoA + H+ + NADPH → NADP+ + nonadecanoyl-CoA in the cytosol. Very-Long-Chain Enoyl Coenzyme A Reductase (EC 1.3.1.93), encoded by TECRL or TECR. PMID 10479480.
- H+ + malonyl-CoA + nonadecanoyl-CoA → 3-oxoheneicosanoyl-CoA + CO2 + CoA in the cytosol. Very-Long-Chain 3-Oxoacyl Coenzyme A Synthase (EC 2.3.1.199), encoded by ELOVL2 or ELOVL3 or ELOVL5 or ELOVL4 or ELOVL7 or ELOVL6 or ELOVL1. PMID 10479480.
- 3-oxoheneicosanoyl-CoA + H+ + NADPH → 3-hydroxyheneicosanoyl-CoA + NADP+ in the cytosol. Very-Long-Chain 3-Oxoacyl Coenzyme A Reductase (EC 1.1.1.330), encoded by HSD17B12. PMID 10479480.
- 3-hydroxyheneicosanoyl-CoA → (2E)-heneicosenoyl-CoA + H2O in the cytosol. Very-Long-Chain (3R)-3-Hydroxyacyl Coenzyme A Dehydratase (EC 4.2.1.134), encoded by HACD4 or HACD1 or HACD2 or HIGD2A or HACD3. PMID 10479480.
- (2E)-heneicosenoyl-CoA + H+ + NADPH → heneicosanoyl-CoA + NADP+ in the cytosol. Very-Long-Chain Enoyl Coenzyme A Reductase (EC 1.3.1.93), encoded by TECRL or TECR. PMID 10479480.
- H+ + heneicosanoyl-CoA + malonyl-CoA → 3-oxotricosanoyl-CoA + CO2 + CoA in the cytosol. Very-Long-Chain 3-Oxoacyl Coenzyme A Synthase (EC 2.3.1.199), encoded by ELOVL2 or ELOVL3 or ELOVL5 or ELOVL4 or ELOVL7 or ELOVL6 or ELOVL1. PMID 10479480.
- 3-oxotricosanoyl-CoA + H+ + NADPH → 3-hydroxytricosanoyl-CoA + NADP+ in the cytosol. Very-Long-Chain 3-Oxoacyl Coenzyme A Reductase (EC 1.1.1.330), encoded by HSD17B12. PMID 10479480.
- 3-hydroxytricosanoyl-CoA → (2E)-tricosenoyl-CoA + H2O in the cytosol. Very-Long-Chain (3R)-3-Hydroxyacyl Coenzyme A Dehydratase (EC 4.2.1.134), encoded by HACD4 or HACD1 or HACD2 or HIGD2A or HACD3. PMID 10479480.
- (2E)-tricosenoyl-CoA + H+ + NADPH → NADP+ + tricosanoyl-CoA in the cytosol. Very-Long-Chain Enoyl Coenzyme A Reductase (EC 1.3.1.93), encoded by TECR. PMID 10479480.